Pathway: Carbapenem biosynthesis - Zobellia laminariae
KEGG pathway zla00332
Organism: Zobellia laminariae (Prokaryotes > Bacteria > Bacteroidota > Zobellia)
Derived from the reference map by orthology, which does not show that the pathway is active here.
Only part of this genome's gene assignments is listed here.
Class: Metabolism > Biosynthesis of other secondary metabolites

Carbapenems are broad-spectrum beta-lactam antibiotics, which are often considered as the antibiotics of last resort. A naturally occurring carbapenem, thienamycin, was first discovered in Streptomyces cattleya. This diagram shows how a simple carbapenem, carbapenem-3-carboxylate, is synthesized from malonyl-CoA and pyrroline-5-carboxylate. For structurally complex carbapenems, such as thienamycin, olivanic acid, epi-thienamycin and carbapenems of the OA-6129 group, uncertainty remains about the mechanism and timing for the inversion of the C-5 carbapenam bridgehead, the desaturation of the C-2/C-3 bond and the attachment of the C-2 and C-6 side chains.

## Reactions
  L-Glutamate => L-Glutamyl 5-phosphate. ATP + L-Glutamate <=> ADP + L-Glutamyl 5-phosphate (R00239, EC 2.7.2.11). Catalysed by glutamate 5-kinase: proB (Q5W13_06035).
  L-Glutamyl 5-phosphate => L-Glutamate 5-semialdehyde. L-Glutamate 5-semialdehyde + Orthophosphate + NADP+ <=> L-Glutamyl 5-phosphate + NADPH + H+ (R03313, EC 1.2.1.41). Catalysed by glutamate-5-semialdehyde dehydrogenase: Q5W13_06030.
